Organism: Novacetimonas cocois. Proteins placed by automatic annotation (unreviewed entries).

Sub-pathway: (S)-allantoin from urate
Step 3 of 3: 2-oxo-4-hydroxy-4-carboxy-5-ureidoimidazoline decarboxylase (EC 4.1.1.97). Genes: uraD (NJLHNGOC_02245, A0A365Z0E5)
  5-hydroxy-2-oxo-4-ureido-2,5-dihydro-1H-imidazole-5-carboxylate + H(+) = (S)-allantoin + CO2 [RHEA:26301]

Pathway: urate degradation (purine metabolism) in Novacetimonas cocois.
